MapMan bin: Secondary metabolism > terpenoids > terpene biosynthesis > mono-/sesquiterpene-/diterpene synthase
Species: Carica papaya
Database: MapMan bin assignment (PLAZA 5.0)
Identifier: 9.1.4.2
Parent bin: Secondary metabolism > terpenoids > terpene biosynthesis

Genes assigned to this bin (13):
- Cpa.g.c33276.1
- Cpa.g.sc1.288
- Cpa.g.sc1.290
- Cpa.g.sc12.45
- Cpa.g.sc19.14
- Cpa.g.sc19.15
- Cpa.g.sc1980.3
- Cpa.g.sc27.87
- Cpa.g.sc585.3
- Cpa.g.sc596.2
- Cpa.g.sc761.1
- Cpa.g.sc8.257
- Cpa.g.sc81.3
